Terpenoid backbone biosynthesis in Muribaculaceae bacterium sp5 (metagenomic species pangenome msp_0476)
Subsystem of Gut microbiome atlas model msp_0476, a genome-scale metabolic model of Muribaculaceae bacterium sp5 (metagenomic species pangenome msp_0476). It holds 16 reactions.
The model file names no subsystems; reactions are grouped by the subsystem or pathway that their identifiers have in BiGG, VMH, KEGG or MetaCyc, so a group may be only a fragment of its pathway.

reaction | equation | compartment | EC | gene rule | PMID
(R)-Mevalonate:NAD+ oxidoreductase (CoA-acetylating) | 2 NAD + CoA + Mevalonic acid ⇌ 2 NADH + 2 H+ + HMG-CoA | cytosol | 1.1.1.88 | - | -
ATP:(R)-5-phosphomevalonate phosphotransferase | ATP + 5-phosphomevalonate ⇌ ADP + 5-diphosphomevalonate | cytosol | 2.7.4.2 | - | -
ATP:(R)-5-diphosphomevalonate carboxy-lyase (dehydrating) | ATP + 5-diphosphomevalonate → ADP + Phosphate + CO2 + Isopentenyldiphosphate | cytosol | 4.1.1.33 | - | -
Isopentenyl-diphosphate delta3-delta2-isomerase | Isopentenyldiphosphate ⇌ DMAPP | cytosol | 5.3.3.2 | - | -
Dimethylallyl-diphosphate:isopentenyl-diphosphate | Isopentenyldiphosphate + DMAPP → PPi + Geranyldiphosphate | cytosol | 2.5.1.1, 2.5.1.10, 2.5.1.29 | - | -
Geranyl-diphosphate:isopentenyl-diphosphate geranyltrans-transferase | Isopentenyldiphosphate + Geranyldiphosphate → PPi + Farnesyldiphosphate | cytosol | 2.5.1.1, 2.5.1.10, 2.5.1.29 | - | -
trans,trans-Farnesyl-diphosphate:isopentenyl-diphosphate | Isopentenyldiphosphate + Farnesyldiphosphate → PPi + Geranylgeranyl diphosphate | cytosol | 2.5.1.29 | - | -
decaprenyl synthase | 7 Isopentenyldiphosphate + Farnesyldiphosphate → 7 PPi + all trans Decaprenyl diphosphate | cytosol | 2.5.1.91 | - | -
di-trans,poly-cis-Decaprenyl-diphosphate:isopentenyl-diphosphate | 7 Isopentenyldiphosphate + trans,trans,cis-Geranylgeranyl diphosphate → 7 PPi + Bactoprenyl diphosphate | cytosol | 2.5.1.31 | - | -
CTP: 2-C-Methyl-D-erythritol 4-phosphate cytidylyltransferase | CTP + 2-C-methyl-D-erythritol4-phosphate ⇌ PPi + 4--cytidine5-diphospho-2-C-methyl-D-erythritol | cytosol | 2.7.7.60 | - | -
ATP: 4-(Cytidine 5'-diphospho)-2-C-methyl-D-erythritol | ATP + 4--cytidine5-diphospho-2-C-methyl-D-erythritol ⇌ ADP + 2-phospho-4--cytidine5-diphospho-2-C-methyl-D-erythritol | cytosol | 2.7.1.148 | - | -
2-Phospho-4-(cytidine 5'-diphospho)-2-C-methyl-D-erythritol | CMP + 2-C-methyl-D-erythritol2-4-cyclodiphosphate → 2-phospho-4--cytidine5-diphospho-2-C-methyl-D-erythritol | cytosol | 4.6.1.12 | - | -
1-Deoxy-D-xylulose-5-phosphate isomeroreductase | NADP + 2-C-methyl-D-erythritol4-phosphate ⇌ NADPH + H+ + 1-deoxy-D-xylulose5-phosphate | cytosol | 1.1.1.267 | - | -
(E)-4-hydroxy-3-methylbut-2-en-1-yl-diphosphate:oxidized ferredoxinoxidoreductase (hydrating) | 2-C-methyl-D-erythritol2-4-cyclodiphosphate + 2 Reducedferredoxin ⇌ H2O + 1-Hydroxy-2-methyl-2-butenyl 4-diphosphate + 2 Oxidizedferredoxin | cytosol | 1.17.7.1 | - | -
isopentenyl-diphosphate:NAD(P)+ oxidoreductase | NADPH + H+ + 1-Hydroxy-2-methyl-2-butenyl 4-diphosphate → H2O + NADP + Isopentenyldiphosphate | cytosol | 1.17.1.2 | - | -
1-hydroxy-2-methyl-2-(E)-butenyl 4-diphosphate reductase (dmpp) | NADH + H+ + 1-Hydroxy-2-methyl-2-butenyl 4-diphosphate → H2O + NAD + DMAPP | cytosol | 1.17.1.2 | - | -